Purine nucleoside salvage in Chloroceryle aenea

Class: Purine metabolism. Proteins placed by automatic annotation (unreviewed entries).

Member: purine-nucleoside phosphorylase (EC 2.4.2.1). Genes: Pnp (CHLAEN_R00301, A0A7K9TRJ8)
  guanosine + phosphate = alpha-D-ribose 1-phosphate + guanine [RHEA:13233]
  inosine + phosphate = alpha-D-ribose 1-phosphate + hypoxanthine [RHEA:27646]
  2'-deoxyinosine + phosphate = 2-deoxy-alpha-D-ribose 1-phosphate + hypoxanthine [RHEA:27750]
  2'-deoxyguanosine + phosphate = 2-deoxy-alpha-D-ribose 1-phosphate + guanine [RHEA:27738]
